Cell cycle organisation > mitosis and meiosis > chromosome segregation
Anthoceros agrestis, MapMan bin assignment (PLAZA 5.0)

Identifier: 13.3.2
Parent bin: Cell cycle organisation > mitosis and meiosis
Child terms with annotated genes: Cell cycle organisation > mitosis and meiosis > chromosome segregation > prospindle assembly factor (TPX2) (1); Cell cycle organisation > mitosis and meiosis > chromosome segregation > centromere assembly and maintenance (8); Cell cycle organisation > mitosis and meiosis > chromosome segregation > kinetochore proteins (6); Cell cycle organisation > mitosis and meiosis > chromosome segregation > microtubule destabilizing motor protein (Kinesin-13) (2)

Cell cycle organisation > mitosis and meiosis > chromosome segregation > prospindle assembly factor (TPX2) (1):
- AagrBONN_evm.TU.Sc2ySwM_117.1028

Cell cycle organisation > mitosis and meiosis > chromosome segregation > centromere assembly and maintenance (8):
AagrBONN_evm.TU.Sc2ySwM_117.1997, AagrBONN_evm.TU.Sc2ySwM_228.3968, AagrBONN_evm.TU.Sc2ySwM_340.447, AagrBONN_evm.TU.Sc2ySwM_368.2444, AagrBONN_evm.TU.Sc2ySwM_368.3269, AagrBONN_evm.TU.Sc2ySwM_368.3272, AagrBONN_evm.TU.Sc2ySwM_368.3295, AagrBONN_evm.TU.Sc2ySwM_368.806

Cell cycle organisation > mitosis and meiosis > chromosome segregation > kinetochore proteins (6):
AagrBONN_evm.TU.Sc2ySwM_117.2656, AagrBONN_evm.TU.Sc2ySwM_117.3236, AagrBONN_evm.TU.Sc2ySwM_344.3764, AagrBONN_evm.TU.Sc2ySwM_344.2603, AagrBONN_evm.TU.Sc2ySwM_228.1577, AagrBONN_evm.TU.Sc2ySwM_368.483__484

Cell cycle organisation > mitosis and meiosis > chromosome segregation > microtubule destabilizing motor protein (Kinesin-13) (2):
AagrBONN_evm.TU.Sc2ySwM_344.4992, AagrBONN_evm.TU.Sc2ySwM_368.2694
